# RNA degradation - Methylovirgula ligni
KEGG pathway mlg03018
Organism: Methylovirgula ligni (Prokaryotes > Bacteria > Alphaproteobacteria > Methylovirgula)
Derived from the reference map by orthology, which does not show that the pathway is active here.
Class: Genetic Information Processing > Folding, sorting and degradation

The correct processing, quality control and turnover of cellular RNA molecules are critical to many aspects in the expression of genetic information. In eukaryotes, two major pathways of mRNA decay exist and both pathways are initiated by poly(A) shortening of the mRNA. In the 5' to 3' pathway, this is followed by decapping which then permits the 5' to 3' exonucleolytic degradation of transcripts. In the 3' to 5' pathway, the exosome, a large multisubunit complex, plays a key role. The exosome exists in archaeal cells, too. In bacteria, endoribonuclease E, a key enzyme involved in RNA decay and processing, organizes a protein complex called degradosome. RNase E or R interacts with the phosphate-dependent exoribonuclease polynucleotide phosphorylase, DEAD-box helicases, and additional factors in the RNA-degrading complex.

Genes:
* CWB41_02635: RNA pyrophosphohydrolase [K08311; EC 3.6.1.-]
* CWB41_10435: ribonuclease [K08300; EC 3.1.26.12]
* CWB41_14395: phosphopyruvate hydratase [K01689; EC 4.2.1.11]
* pnp (CWB41_03470): polyribonucleotide nucleotidyltransferase [K00962; EC 2.7.7.8]
* CWB41_08705: RNA helicase [K11927; EC 5.6.2.7]
* rnr (CWB41_12530): ribonuclease R [K12573; EC 3.1.13.1]
* rho (CWB41_05040): transcription termination factor Rho [K03628]
* CWB41_00815: MBL fold metallo-hydrolase [K12574; EC 3.1.-.-]
* CWB41_04115: molecular chaperone DnaK [K04043]
* groL (CWB41_06735): chaperonin GroEL [K04077; EC 5.6.1.7]
* CWB41_14245: RNA chaperone Hfq [K03666]
* CWB41_10495: RNA degradosome polyphosphate kinase [K00937; EC 2.7.4.1]
* CWB41_00665: polynucleotide adenylyltransferase [K00970; EC 2.7.7.19]
